A KEGG organism pathway
Organism: Halomonas alkalicola (Prokaryotes > Bacteria > other Gammaproteobacteria > Halomonas)
The steps and any description are KEGG's general ones. This genome's genes are matched to them by orthology.
Only part of this genome's gene assignments is listed here.

## Reaction sequence 1 (genes listed for only part of it)
(1) L-Glutamate => N-Acetyl-L-glutamate. Acetyl-CoA + L-Glutamate <=> CoA + N-Acetyl-L-glutamate (R00259, EC 2.3.1.1). Catalysed by glutamate N-acetyltransferase / amino-acid N-acetyltransferase: argJ (B6N23_04290); amino-acid N-acetyltransferase: argA (B6N23_12685).
(2) N-Acetyl-L-glutamate => N-Acetyl-L-glutamate 5-phosphate. ATP + N-Acetyl-L-glutamate <=> ADP + N-Acetyl-L-glutamate 5-phosphate (R02649, EC 2.7.2.8). Catalysed by acetylglutamate kinase: argB (B6N23_12080).
(3) N-Acetyl-L-glutamate 5-phosphate => N-Acetyl-L-glutamate 5-semialdehyde. N-Acetyl-L-glutamate 5-semialdehyde + Orthophosphate + NADP+ <=> N-Acetyl-L-glutamate 5-phosphate + NADPH + H+ (R03443, EC 1.2.1.38). Catalysed by N-acetyl-gamma-glutamyl-phosphate reductase: argC (B6N23_09920).
(4) N-Acetyl-L-glutamate 5-semialdehyde => N-Acetylornithine. Reaction R02283.
(5) N-Acetylornithine <=> L-Ornithine. N-Acetylornithine + L-Glutamate <=> L-Ornithine + N-Acetyl-L-glutamate (R02282, EC 2.3.1.35). Catalysed by glutamate N-acetyltransferase / amino-acid N-acetyltransferase: argJ.

## Reaction sequence 2 (genes listed for only part of it)
(1) Ammonia => L-Glutamine. ATP + L-Glutamate + Ammonia <=> ADP + Orthophosphate + L-Glutamine (R00253, EC 6.3.1.2). Catalysed by glutamine synthetase: B6N23_04655, B6N23_04690, glnA (B6N23_11235), B6N23_13400.
(2) L-Glutamine => Carbamoyl phosphate. 2 ATP + L-Glutamine + HCO3- + H2O <=> 2 ADP + Orthophosphate + L-Glutamate + Carbamoyl phosphate (R00575, EC 6.3.5.5). Catalysed by carbamoyl-phosphate synthase large subunit: carB (B6N23_09190); carbamoyl-phosphate synthase small subunit: carA (B6N23_09195).
(3) Carbamoyl phosphate => L-Citrulline. Reaction R01398.
(4) L-Citrulline => N-(L-Arginino)succinate. Reaction R01954.
(5) N-(L-Arginino)succinate => L-Arginine. N-(L-Arginino)succinate <=> Fumarate + L-Arginine (R01086, EC 4.3.2.1). Catalysed by argininosuccinate lyase: argH (B6N23_09315).
(6) L-Arginine => CO2 + Ammonia. Reaction R13308.

## Further reactions
* L-Glutamate <=> Ammonia. L-Glutamate + NAD+ + H2O <=> 2-Oxoglutarate + Ammonia + NADH + H+ (R00243, EC 1.4.1.2). Catalysed by glutamate dehydrogenase: B6N23_04860.
* Ammonia <=> Carbamoyl phosphate. ATP + Ammonia + HCO3- <=> ADP + Carbamoyl phosphate + H2O (R00150, EC 2.7.2.2). Catalysed by carbamate kinase: arcC (B6N23_02885).
* L-Glutamate <=> Ammonia. L-Glutamate + NADP+ + H2O <=> 2-Oxoglutarate + Ammonia + NADPH + H+ (R00248, EC 1.4.1.4). Catalysed by glutamate dehydrogenase (NADP+): gdhA (B6N23_15270).
* L-Arginine <=> L-Citrulline. L-Arginine + H2O <=> L-Citrulline + Ammonia (R00552, EC 3.5.3.6). Catalysed by arginine deiminase: arcA (B6N23_02895).
* L-Glutamine => Ammonia. L-Glutamine + H2O <=> L-Glutamate + Ammonia (R00256, EC 3.5.1.2, 6.3.5.5). Catalysed by glutaminase: B6N23_08550; carbamoyl-phosphate synthase large subunit: carB; carbamoyl-phosphate synthase small subunit: carA.
* Urea => Ammonia + HCO3-. Urea + 2 H2O <=> HCO3- + 2 Ammonia (R13420, EC 3.5.1.5). Catalysed by urease subunit alpha: ureC (B6N23_04165); urease subunit beta: B6N23_04170.
* 2-Oxoglutarate => L-Glutamate. L-Aspartate + 2-Oxoglutarate <=> Oxaloacetate + L-Glutamate (R00355, EC 2.6.1.1). Catalysed by aspartate aminotransferase: B6N23_04275.

The pathway described above: Arginine biosynthesis - Halomonas alkalicola
KEGG pathway halw00220
Class: Metabolism > Amino acid metabolism

## Modules complete in this genome
* Ornithine biosynthesis, glutamate => ornithine (M00028)
